Organism: Riemerella anatipestifer RA-CH-1, genome GCF_000295655.1 (Bacteroidota); 5 of 12 orthologous groups of one pathway present.

- RlmH, 23S rRNA pseudoU1915 N3-methylase RlmH (COG1576; EC 2.1.1.177): B739_RS10570 (WP_014938971.1, 157 aa)
  pseudouridine(1915) in 23S rRNA + S-adenosyl-L-methionine = N(3)-methylpseudouridine(1915) in 23S rRNA + S-adenosyl-L-homocysteine + H(+)
- RlmL, 23S rRNA G2445 N2-methylase RlmL (COG0116; EC 2.1.1.173): B739_RS08765 (WP_014938635.1, 385 aa)
  guanosine(2445) in 23S rRNA + S-adenosyl-L-methionine = N(2)-methylguanosine(2445) in 23S rRNA + S-adenosyl-L-homocysteine + H(+)
- RlmN, 23S rRNA A2503 and tRNA A37 adenine C2-methylase RlmN (COG0820; EC 2.1.1.192): B739_RS07710 (WP_014938462.1, 345 aa)
  (1) adenosine(2503) in 23S rRNA + 2 reduced [2Fe-2S]-[ferredoxin] + 2 S-adenosyl-L-methionine = 2-methyladenosine(2503) in 23S rRNA + 5'-deoxyadenosine + L-methionine + 2 oxidized [2Fe-2S]-[ferredoxin] + S-adenosyl-L-homocysteine. (2) adenosine(37) in tRNA + 2 reduced [2Fe-2S]-[ferredoxin] + 2 S-adenosyl-L-methionine = 2-methyladenosine(37) in tRNA + 5'-deoxyadenosine + L-methionine + 2 oxidized [2Fe-2S]-[ferredoxin] + S-adenosyl-L-homocysteine
- RlhA, 23S rRNA C2501 and tRNA U34 5'-hydroxylation protein RlhA/YrrN/YrrO (COG0826): B739_RS04535 (WP_004917222.1, 414 aa)
- RluA, 23S rRNA- or tRNA-specific pseudouridine synthase RluA (COG0564; EC 5.4.99.28;EC 5.4.99.29): B739_RS01455 (WP_004919730.1, 352 aa), B739_RS01795 (WP_014937432.1, 230 aa)
  uridine(32) in tRNA = pseudouridine(32) in tRNA; uridine(746) in 23S rRNA = pseudouridine(746) in 23S rRNA
Not found in this genome: RlmE (COG0293), RlmF (COG3129), RlmJ (COG2961), RlmK (COG1092), RlmM (COG2933), MrnC (COG1939), YhaM (COG3481)

Pathway or system: 23S rRNA modification.
